IMP biosynthesis via de novo pathway in Rhodovulum euryhalinum

Class: Purine metabolism. Proteins placed by automatic annotation (unreviewed entries).

Sub-pathway: IMP from 5-formamido-1-(5-phospho-D-ribosyl)imidazole-4-carboxamide
Step 1 of 1: IMP cyclohydrolase (EC 3.5.4.10); phosphoribosylaminoimidazolecarboxamide formyltransferase (EC 2.1.2.3). Genes: purH (EV655_11473, A0A4R2K8C7)
  IMP + H2O = 5-formamido-1-(5-phospho-D-ribosyl)imidazole-4-carboxamide [RHEA:18445]
  (6R)-10-formyltetrahydrofolate + 5-amino-1-(5-phospho-beta-D-ribosyl)imidazole-4-carboxamide = 5-formamido-1-(5-phospho-D-ribosyl)imidazole-4-carboxamide + (6S)-5,6,7,8-tetrahydrofolate [RHEA:22192]

Sub-pathway: N(1)-(5-phospho-D-ribosyl)glycinamide from 5-phospho-alpha-D-ribose 1-diphosphate
Step 1 of 2: amidophosphoribosyltransferase (EC 2.4.2.14). Genes: purF (EV655_103285, A0A4R2KQ66)
  5-phospho-beta-D-ribosylamine + L-glutamate + diphosphate = 5-phospho-alpha-D-ribose 1-diphosphate + L-glutamine + H2O [RHEA:14905]
Step 2 of 2: phosphoribosylamine--glycine ligase (EC 6.3.4.13). Genes: purD (EV655_10362, A0A4R2KI38)
  5-phospho-beta-D-ribosylamine + glycine + ATP = N(1)-(5-phospho-beta-D-ribosyl)glycinamide + ADP + phosphate + H(+) [RHEA:17453]

Sub-pathway: N(2)-formyl-N(1)-(5-phospho-D-ribosyl)glycinamide from N(1)-(5-phospho-D-ribosyl)glycinamide (10-formyl THF route)
Step 1 of 1: phosphoribosylglycinamide formyltransferase 1 (EC 2.1.2.2). Genes: purN (EV655_11913, A0A4R2KF81)
  N(1)-(5-phospho-beta-D-ribosyl)glycinamide + (6R)-10-formyltetrahydrofolate = N(2)-formyl-N(1)-(5-phospho-beta-D-ribosyl)glycinamide + (6S)-5,6,7,8-tetrahydrofolate + H(+) [RHEA:15053]

Sub-pathway: 5-amino-1-(5-phospho-D-ribosyl)imidazole from N(2)-formyl-N(1)-(5-phospho-D-ribosyl)glycinamide
Step 1 of 2: phosphoribosylformylglycinamidine synthase (EC 6.3.5.3). Genes: purS (EV655_109146, A0A4R2KJ38), purL (EV655_109132, A0A4R2KV41)
  N(2)-formyl-N(1)-(5-phospho-beta-D-ribosyl)glycinamide + L-glutamine + ATP + H2O = 2-formamido-N(1)-(5-O-phospho-beta-D-ribosyl)acetamidine + L-glutamate + ADP + phosphate + H(+) [RHEA:17129]
Step 1 of 2: phosphoribosylformylglycinamidine synthase (EC 6.3.5.3); glutaminase (EC 3.5.1.2). Genes: purQ (EV655_109147, A0A4V2SA97)
  N(2)-formyl-N(1)-(5-phospho-beta-D-ribosyl)glycinamide + L-glutamine + ATP + H2O = 2-formamido-N(1)-(5-O-phospho-beta-D-ribosyl)acetamidine + L-glutamate + ADP + phosphate + H(+) [RHEA:17129]
  L-glutamine + H2O = L-glutamate + NH4(+) [RHEA:15889]
Step 2 of 2: phosphoribosylformylglycinamidine cyclo-ligase (EC 6.3.3.1). Genes: purM (EV655_11912, A0A4R2KQY3)
  2-formamido-N(1)-(5-O-phospho-beta-D-ribosyl)acetamidine + ATP = 5-amino-1-(5-phospho-beta-D-ribosyl)imidazole + ADP + phosphate + H(+) [RHEA:23032]

Sub-pathway: 5-amino-1-(5-phospho-D-ribosyl)imidazole-4-carboxylate from 5-amino-1-(5-phospho-D-ribosyl)imidazole (N5-CAIR route)
Step 1 of 2: 5-(carboxyamino)imidazole ribonucleotide synthase (EC 6.3.4.18). Genes: purK (EV655_105230, A0A4R2KI21)
  5-amino-1-(5-phospho-beta-D-ribosyl)imidazole + hydrogencarbonate + ATP = 5-carboxyamino-1-(5-phospho-D-ribosyl)imidazole + ADP + phosphate + 2 H(+) [RHEA:19317]
Step 2 of 2: 5-(carboxyamino)imidazole ribonucleotide mutase (EC 5.4.99.18). Genes: purE (EV655_105231, A0A4R2KEZ9)
  5-carboxyamino-1-(5-phospho-D-ribosyl)imidazole + H(+) = 5-amino-1-(5-phospho-D-ribosyl)imidazole-4-carboxylate [RHEA:13193]

Sub-pathway: 5-amino-1-(5-phospho-D-ribosyl)imidazole-4-carboxamide from 5-amino-1-(5-phospho-D-ribosyl)imidazole-4-carboxylate
Step 1 of 2: phosphoribosylaminoimidazolesuccinocarboxamide synthase (EC 6.3.2.6). Genes: purC (EV655_109145, A0A4R2KKP2)
  5-amino-1-(5-phospho-D-ribosyl)imidazole-4-carboxylate + L-aspartate + ATP = (2S)-2-[5-amino-1-(5-phospho-beta-D-ribosyl)imidazole-4-carboxamido]succinate + ADP + phosphate + 2 H(+) [RHEA:22628]
Step 2 of 2: adenylosuccinate lyase (EC 4.3.2.2). Genes: EV655_108179 (A0A4R2KFE6)
  N(6)-(1,2-dicarboxyethyl)-AMP = fumarate + AMP [RHEA:16853]
  (2S)-2-[5-amino-1-(5-phospho-beta-D-ribosyl)imidazole-4-carboxamido]succinate = 5-amino-1-(5-phospho-beta-D-ribosyl)imidazole-4-carboxamide + fumarate [RHEA:23920]

Sub-pathway: formate from 10-formyl-5,6,7,8-tetrahydrofolate
Step 1 of 1: formyltetrahydrofolate deformylase (EC 3.5.1.10). Genes: purU (EV655_11237, A0A4V2SA14)
  (6R)-10-formyltetrahydrofolate + H2O = (6S)-5,6,7,8-tetrahydrofolate + formate + H(+) [RHEA:19833]
